# Autophagy - other - Mastomys coucha (southern multimammate mouse)
KEGG pathway mcoc04136
Organism: Mastomys coucha (southern multimammate mouse) (Eukaryotes > Animals > Mammals > Rodents)
The steps and any description are KEGG's general ones. This genome's genes are matched to them by orthology.
Class: Cellular Processes > Transport and catabolism

Autophagy is a degradative pathway for the removal of cytoplasmic materials in eukaryotic cells, and is characterized by the formation of a double-membrane structure called the autophagosome, either in a housekeeping capacity or during stress and senescence. The process of autophagy could be divided into several stages: induction, vesicle nucleation, elongation and closure, and fusion and digestion. Most essential autophagic machineries are conserved throughout eukaryotes (see map04140 for animals and map04138 for fungi). This map is for other eukaryotes including plants and protists, where autophagy related genes (ATGs) play similar roles in the life cycle. However, autophagy has been relatively less studied in lower eukaryotes.

Interactions and regulation (reference wiring, genes placed by orthology):
* Rptor binds Mtor.
* Mtor binds Mlst8.
* The complex of Rptor + Mtor + Mlst8 inhibits the complex of Ulk2 + Atg13 + Atg101 by phosphorylation.
* The complex of Rptor + Mtor + Mlst8 activates Igbp1/116098412 [IGBP1].
* Igbp1/116098412 [IGBP1] activates Ppp2ca/Ppp2cb.
* Ppp2ca/Ppp2cb inhibits the complex of Ulk2 + Atg13 + Atg101 by dephosphorylation.
* Ulk2 activates Atg13.
* Atg13 binds Atg101.
* Pik3c3 activates 1-Phosphatidyl-D-myo-inositol by phosphorylation.
* Atg10 activates Atg12.
* Atg5 binds Atg12.
* Atg16l1 binds the complex of Atg12 + Atg5.
* The complex of Atg16l1 + Atg12 + Atg5 indirectly activates Gabarapl2/Gabarap/Gabarapl1.
* The complex of Atg16l1 + Atg12 + Atg5 activates Atg3.
* Atg3 activates Gabarapl2/Gabarap/Gabarapl1.
* Atg4d group (Atg4d, Atg4b, Atg4a, Atg4c) activates Gabarapl2/Gabarap/Gabarapl1.
* Atg4d group inhibits the complex of Gabarapl2/Gabarap/Gabarapl1 + Phosphatidylethanolamine.
* Atg7 activates Atg12 and Gabarapl2/Gabarap/Gabarapl1.

Genes:
* Pik3c3 (116086936): phosphatidylinositol 3-kinase catalytic subunit type 3 [K00914; EC 2.7.1.137]
* Ppp2ca (116077586): serine/threonine-protein phosphatase 2A catalytic subunit alpha isoform [K04382; EC 3.1.3.16]
* Ppp2cb (116104772): serine/threonine-protein phosphatase 2A catalytic subunit beta isoform [K04382; EC 3.1.3.16]
* Mtor (116097015): serine/threonine-protein kinase mTOR isoform X1 [K07203; EC 2.7.11.1]
* Rptor (116077504): regulatory-associated protein of mTOR [K07204]
* Mlst8 (116078499): target of rapamycin complex subunit LST8 [K08266]
* Ulk2 (116078838): serine/threonine-protein kinase ULK2 isoform X1 [K08269; EC 2.7.11.1]
* Atg13 (116090480): autophagy-related protein 13 isoform X1 [K08331]
* Pik3r4 (116073902): phosphoinositide 3-kinase regulatory subunit 4 [K08333; EC 2.7.11.1]
* Becn2 (116071322): beclin-2 [K08334]
* Becn1 (116077067): beclin-1 isoform X1 [K08334]
* Atg12 (116087137): ubiquitin-like protein ATG12 isoform X1 [K08336]
* Atg7 (116099420): ubiquitin-like modifier-activating enzyme ATG7 isoform X1 [K08337]
* Atg5 (116075468): autophagy protein 5 isoform X1 [K08339]
* Gabarapl2 (116070214): gamma-aminobutyric acid receptor-associated protein-like 2 [K08341]
* Gabarap (116077104): gamma-aminobutyric acid receptor-associated protein [K08341]
* Gabarapl1 (116099677): gamma-aminobutyric acid receptor-associated protein-like 1 [K08341]
* Atg4d (116073906): cysteine protease ATG4D isoform X1 [K08342; EC 3.4.22.-]
* Atg4b (116088808): cysteine protease ATG4B isoform X1 [K08342; EC 3.4.22.-]
* Atg4a (116089020): cysteine protease ATG4A isoform X1 [K08342; EC 3.4.22.-]
* Atg4c (116096279): cysteine protease ATG4C isoform X1 [K08342; EC 3.4.22.-]
* Atg3 (116085951): ubiquitin-like-conjugating enzyme ATG3 isoform X1 [K08343]
* Igbp1 (116087090): immunoglobulin-binding protein 1 [K17606]
* 116098412: immunoglobulin-binding protein 1b [K17606]
* Atg10 (116083837): ubiquitin-like-conjugating enzyme ATG10 isoform X1 [K17888]
* Atg16l1 (116088724): autophagy-related protein 16-1 isoform X1 [K17890]
* Atg2b (116081190): autophagy-related protein 2 homolog B isoform X1 [K17906]
* Atg2a (116103443): autophagy-related protein 2 homolog A [K17906]
* Atg9a (116088595): autophagy-related protein 9A isoform X1 [K17907]
* Atg9b (116097544): autophagy-related protein 9B [K17907]
* Wipi2 (116068694): WD repeat domain phosphoinositide-interacting protein 2 isoform X1 [K17908]
* Wipi1 (116079011): WD repeat domain phosphoinositide-interacting protein 1 isoform X1 [K17908]
* Atg101 (116080067): autophagy-related protein 101 [K19730]
